Fluorobenzoate degradation in Vandammella animalimorsus
Subsystem of 2029117.3 (emmamglass/ProbioticsAndWomensHealth), a genome-scale metabolic model of Vandammella animalimorsus. It holds 8 reactions and 5 genes.
The model file names no subsystems; reactions are grouped by the subsystem or pathway that their identifiers have in BiGG, VMH, KEGG or MetaCyc, so a group may be only a fragment of its pathway.
The model names genes by KEGG entries, such as rta:Rta_03090. These are probably homologs, not this organism's own genes.

1. 5-fluoromuconolactone lactonohydrolase, EC 3.1.1.45
   5-Fluoromuconolactone + H2O <=> F- + 2 H+ + Maleylacetate  (cytosol)
   Genes: rta:Rta_03090 or bbh:BN112_0518 or xba:C7S18_18470

2. 4-fluoromuconolactone lactonohydrolase, EC 3.1.1.45
   4-Fluoromuconolactone + H2O <=> 2 H+ + F- + Maleylacetate  (cytosol)
   Genes: rta:Rta_03090 or bbh:BN112_0518 or xba:C7S18_18470

3. 2-maleylacetate:NAD+ oxidoreductase, EC 1.3.1.32
   2-Bromomaleylacetate + NADH <=> NAD + HBr + Maleylacetate  (cytosol)
   Genes: vap:Vapar_6132

4. 4-fluorobenzoate,NADH:oxygen oxidoreductase (1,2-hydroxylating), EC 1.14.12.10
   4-Fluorobenzoate + NADH + O2 + H+ <=> 4-Fluorocyclohexadiene-cis,cis-1,2-diol-1-carboxylate + NAD  (cytosol)
   Genes: hoh:Hoch_5279

5. 2-fluorobenzoate,NADH:oxygen oxidoreductase (1,2-hydroxylating), EC 1.14.12.10
   2-Fluorobenzoate + NADH + O2 + H+ <=> 2-Fluorocyclohexadiene-cis,cis-1,2-diol-1-carboxylate + NAD  (cytosol)
   Genes: hoh:Hoch_5279

6. 3-fluorobenzoate,NADH:oxygen oxidoreductase (1,2-hydroxylating), EC 1.14.12.10
   3-Fluorobenzoate + NADH + O2 + H+ <=> 3-Fluorocyclohexadiene-cis,cis-1,2-diol-1-carboxylate + NAD  (cytosol)
   Genes: hoh:Hoch_5279

7. 2-fluorobenzoate,NADH:oxygen oxidoreductase (1,2-hydroxylating), EC 1.14.12.10
   NADH + O2 + H+ + 2-Fluorobenzoate <=> 6-Fluorocyclohexadiene-cis,cis-1,2-diol-1-carboxylate + NAD  (cytosol)
   Genes: hoh:Hoch_5279

8. 3-fluorobenzoate,NADH:oxygen oxidoreductase (1,2-hydroxylating), EC 1.14.12.10
   NADH + O2 + H+ + 3-Fluorobenzoate <=> 5-Fluorocyclohexadiene-cis,cis-1,2-diol-1-carboxylate + NAD  (cytosol)
   Genes: hoh:Hoch_5279